UDP-alpha-D-xylose biosynthesis in Desulfuromonas soudanensis

Class: Nucleotide-sugar biosynthesis. Proteins placed by automatic annotation (unreviewed entries).

Other members. Genes: uxs (DSOUD_0677, A0A0M4CYL0)
